Phosphonate and phosphinate metabolism - Allostella vacuolata
KEGG pathway svc00440
Organism: Allostella vacuolata (Prokaryotes > Bacteria > Alphaproteobacteria > Allostella)
Projected from a reference pathway through KEGG orthologs, so not all of it need apply to this organism.
Class: Metabolism > Metabolism of other amino acids

Natural products containing carbon-phosphorous bonds, so-called C-P compounds, are derivatives of phosphonate and phosphinate with substitution of alkyl group for hydrogen of phosphorus-hydrogen bonds. C-P compounds have been found in many organisms, but only protists and bacteria, mostly Actinobacteria, have biosynthetic capacity. A common reaction in the biosynthetic pathway is C-P bond forming reaction from phosphoenolpyruvate (PEP) to phosphonopyruvate (PnPy) catalyzed by PEP phosphomutase. 2-Aminoethylphosphonate (AEP) is the most abundant C-P compound in the natural world. AEP derivatives include phosphonoprotein, phosphonoglycan, and phosphonolipid. Other known C-P compounds are bioactive substances used in medicine (antibiotics) and agriculture (herbicide) such as fosfomycin, FR-33289, rhizocticin, and bialaphos.

Reactions
- Phosphoenolpyruvate <=> 3-Phosphonopyruvate (R00661, EC 5.4.2.9). Catalysed by phosphoenolpyruvate phosphomutase: pepM (STVA_42000).
- Phosphonoacetaldehyde => Phosphonoacetate. Phosphonoacetaldehyde + NAD+ + H2O <=> Phosphonoacetate + NADH + H+ (R04251, EC 1.2.1.-). Catalysed by phosphonoacetaldehyde dehydrogenase: STVA_36700.
- Phosphonoacetate => Acetate. Phosphonoacetate + H2O <=> Acetate + Orthophosphate (R00318, EC 3.11.1.2). Catalysed by phosphonoacetate hydrolase: phnA (STVA_36690).
- Demethylphosphinothricin => N-Acetyldemethylphosphinothricin. Demethylphosphinothricin + Acetyl-CoA <=> N-Acetyldemethylphosphinothricin + CoA (R08871, EC 2.3.1.183). Catalysed by phosphinothricin acetyltransferase: STVA_27230.
- L-Phosphinothricin => N-Acetylphosphinothricin. Acetyl-CoA + L-Phosphinothricin <=> CoA + N-Acetylphosphinothricin (R08938, EC 2.3.1.183). Catalysed by phosphinothricin acetyltransferase: STVA_27230.
- Methylphosphonate => alpha-D-Ribose 1-methylphosphonate 5-triphosphate. ATP + Methylphosphonate <=> alpha-D-Ribose 1-methylphosphonate 5-triphosphate + Adenine (R10185, EC 2.7.8.37). Catalysed by alpha-D-ribose 1-methylphosphonate 5-triphosphate synthase subunit PhnL: phnL (STVA_27370); alpha-D-ribose 1-methylphosphonate 5-triphosphate synthase subunit PhnI: phnI (STVA_27400); alpha-D-ribose 1-methylphosphonate 5-triphosphate synthase subunit PhnH: phnH (STVA_27410); alpha-D-ribose 1-methylphosphonate 5-triphosphate synthase subunit PhnG: phnG (STVA_27420).
- alpha-D-Ribose 1-methylphosphonate 5-triphosphate => alpha-D-Ribose 1-methylphosphonate 5-phosphate. alpha-D-Ribose 1-methylphosphonate 5-triphosphate + H2O <=> alpha-D-Ribose 1-methylphosphonate 5-phosphate + Diphosphate (R10186, EC 3.6.1.63). Catalysed by alpha-D-ribose 1-methylphosphonate 5-triphosphate diphosphatase: STVA_27360, phnM (STVA_27440).
- alpha-D-Ribose 1-methylphosphonate 5-phosphate => Methane + alpha-D-Ribose 1,2-cyclic phosphate 5-phosphate. alpha-D-Ribose 1-methylphosphonate 5-phosphate + S-Adenosyl-L-methionine + Reduced acceptor <=> alpha-D-Ribose 1,2-cyclic phosphate 5-phosphate + Methane + L-Methionine + 5'-Deoxyadenosine + Acceptor (R10204, EC 4.7.1.1). Catalysed by alpha-D-ribose 1-methylphosphonate 5-phosphate C-P lyase: STVA_27390.
- alpha-D-Ribose 1,2-cyclic phosphate 5-phosphate => D-Ribose 1,5-bisphosphate. alpha-D-Ribose 1,2-cyclic phosphate 5-phosphate + H2O <=> D-Ribose 1,5-bisphosphate (R10205, EC 3.1.4.55). Catalysed by phosphoribosyl 1,2-cyclic phosphate phosphodiesterase: STVA_29480.
- 2-Aminoethylphosphonate => Phosphonoacetaldehyde. 2-Aminoethylphosphonate + Pyruvate <=> Phosphonoacetaldehyde + L-Alanine (R04152, EC 2.6.1.37). Catalysed by 2-aminoethylphosphonate-pyruvate transaminase: phnW (STVA_36680).
- N-Monomethyl-2-aminoethylphosphonate => Phosphonoacetaldehyde. N-Monomethyl-2-aminoethylphosphonate + Acceptor + H2O <=> Phosphonoacetaldehyde + Methylamine + Reduced acceptor (R13438, EC 1.5.99.16). Catalysed by 2-(methylaminoethyl)phosphonate dehydrogenase (acceptor): STVA_16530.

Compounds on the reference map, across all species
Pyruvate; Acetate; Glycine; Formate; Phosphoenolpyruvate; Acetaldehyde; D-Ribose 5-phosphate; D-Ribose 1,5-bisphosphate; Methane; 3-Phosphonopyruvate; Phosphonoacetaldehyde; 2-Aminoethylphosphonate; L-Phosphinothricin; 2-Amino-3-phosphonopropanoate; CMP-2-aminoethylphosphonate; CMP-N-trimethyl-2-aminoethylphosphonate; Diacylglyceryl-2-aminoethylphosphonate; Diacylglyceryl-N-trimethyl-2-aminoethylphosphonate; Lipophosphonoglycan; (2-Amino-1-hydroxyethyl)phosphonate; N-Monomethyl-2-aminoethylphosphonate; N-Dimethyl-2-aminoethylphosphonate; Ceramide 2-aminoethylphosphonate; Phosphonoacetate; Ciliatocholate; 1-Carboxyvinyl carboxyphosphonate; 3-(Hydrohydroxyphosphoryl)pyruvate; 2-Hydroxyethylphosphonate; Hydroxymethylphosphonate; Phosphonoformate; Bialaphos; N-Trimethyl-2-aminoethylphosphonate; Rhizocticin B; 2-Oxo-4-phosphonobutanoate; FR 900098; Formylphosphonate; Rhizocticin A; Phosphonoformyl-CMP; 2-Phosphinomethylmalate; Deamino-alpha-keto-demethylphosphinothricin; N-Acetyldemethylphosphinothricin; N-Acetyldemethylphosphinothricin tripeptide; N-Acetylbialaphos; N-Acetylphosphinothricin; Rhizocticin C; Rhizocticin D; Demethylphosphinothricin; Methylphosphonate; alpha-D-Ribose 1-methylphosphonate 5-triphosphate; alpha-D-Ribose 1-methylphosphonate 5-phosphate; alpha-D-Ribose 1,2-cyclic phosphate 5-phosphate; D-Ribose 2,5-bisphosphate; 3-Phosphinomethylmalate; 2-Acetamidoethylphosphonate; N-Ethylacetamide; (R)-2-(Phosphonomethyl)malate; (1R)-(2-Amino-1-hydroxyethyl)phosphonate

Related pathways
- Glycolysis / Gluconeogenesis; Pentose phosphate pathway; Glycine, serine and threonine metabolism
